Staphylococcus aureus M92

Carbohydrate-active enzymes of this genome, by CAZy family (locus or protein name [GenBank protein]).
Taxonomy ID: 1280
Lineage: cellular organisms; Bacteria; Bacillati; Bacillota; Bacilli; Caryophanales; Staphylococcaceae; Staphylococcus
Glycoside Hydrolases (GH) in 16 proteins; GlycosylTransferases (GT) in 21 proteins; Polysaccharide Lyases (PL) in 1 proteins; Carbohydrate Esterases (CE) in 2 proteins; Carbohydrate-Binding Modules (CBM) in 5 proteins

GH1
  A6V38_01455 [ARI72547.1]
  A6V38_13155 [ARI74658.1]
GH13
  A6V38_02610 [ARI72763.1]
  A6V38_08055 [ARI73763.1]
GH23
  A6V38_02210 [ARI72689.1]
GH32
  A6V38_11495 [ARI74365.1]
GH73
  A6V38_09485 [ARI74030.1]
  A6V38_10305 [ARI74143.1]
  A6V38_05535 [ARI73288.1]
  A6V38_15365 [ARI75069.1]
  A6V38_15765 [ARI75144.1]
  A6V38_13765 [ARI75307.1]
GH170
  A6V38_01080 [ARI75225.1]
GHnc
  A6V38_15235 [ARI75045.1]
  A6V38_11065 [ARI74286.1]
  A6V38_12615 [ARI74563.1]
GT2
  A6V38_01405 [ARI72537.1]
  A6V38_04000 [ARI73002.1]
  A6V38_15210 [ARI75041.1]
  A6V38_15880 [ARI75166.1]
  A6V38_03660 [ARI72935.1]
GT4
  A6V38_15785 [ARI75148.1]
  A6V38_05440 [ARI73269.1]
  A6V38_03205 [ARI72857.1]
  A6V38_03210 [ARI72858.1]
  A6V38_00775 [ARI72419.1]
  A6V38_07785 [ARI73712.1]
  A6V38_00930 [ARI72449.1]
GT8
  A6V38_15780 [ARI75147.1]
GT26
  A6V38_03640 [ARI72931.1]
GT28
  A6V38_05320 [ARI73248.1]
  A6V38_07580 [ARI73675.1]
GT51
  A6V38_09225 [ARI73982.1]
  A6V38_07745 [ARI73705.1]
  A6V38_10255 [ARI74133.1]
GT119
  A6V38_05860 [ARI73350.1]
  A6V38_12545 [ARI74550.1]
PL8
  A6V38_13225 [AWQ13195.1]
CE4
  A6V38_15890 [ARI75168.1]
CE9
  A6V38_03985 [ARI72999.1]
CBM50
  A6V38_07915 [ARI73735.1]
  A6V38_04310 [ARI73061.1]
  A6V38_06580 [ARI73486.1]
CBM50+CBM50
  A6V38_03790 [ARI72961.1]
CBM50+CBM50+CBM50
  A6V38_02555 [ARI72753.1]